Organism: Arachidicoccus rhizosphaerae. Proteins placed by automatic annotation (unreviewed entries).

Sub-pathway: sulfite from sulfate
Step 2 of 3: adenylyl-sulfate kinase (EC 2.7.1.25). Genes: SAMN05192529_101278 (A0A1H3VM58), SAMN05192529_10521 (A0A1H3X8S2)
  adenosine 5'-phosphosulfate + ATP = 3'-phosphoadenylyl sulfate + ADP + H(+) [RHEA:24152]

Pathway: hydrogen sulfide biosynthesis (sulfur metabolism) in Arachidicoccus rhizosphaerae.
